# Lysine degradation - Candidatus Planktophila versatilis
KEGG pathway pvs00310
Organism: Candidatus Planktophila versatilis (Prokaryotes > Bacteria > Actinomycetota > Planktophila)
Projected from a reference pathway through KEGG orthologs, so not all of it need apply to this organism.
Class: Metabolism > Amino acid metabolism

Reactions
- 5-Aminopentanoate <=> 5-Oxopentanoate. 5-Aminopentanoate + 2-Oxoglutarate <=> 5-Oxopentanoate + L-Glutamate (R02274, EC 2.6.1.48). Catalysed by 4-aminobutyrate aminotransferase / (S)-3-amino-2-methylpropionate transaminase / 5-aminovalerate transaminase: A1sIA79_01460.
- 5-Oxopentanoate <=> Glutarate. 5-Oxopentanoate + NAD+ + H2O <=> Glutarate + NADH + H+ (R02401, EC 1.2.1.20). Catalysed by succinate-semialdehyde dehydrogenase / glutarate-semialdehyde dehydrogenase: A1sIA79_06330.
- Enzyme N6-(dihydrolipoyl)lysine => Enzyme N6-(lipoyl)lysine. Enzyme N6-(dihydrolipoyl)lysine + NAD+ <=> Enzyme N6-(lipoyl)lysine + NADH + H+ (R07618, EC 1.8.1.4). Catalysed by dihydrolipoyl dehydrogenase: A1sIA79_03780.
- 4-Trimethylammoniobutanal => 4-Trimethylammoniobutanoate. 4-Trimethylammoniobutanal + NAD+ + H2O <=> 4-Trimethylammoniobutanoate + NADH + H+ (R03283, EC 1.2.1.3). Catalysed by aldehyde dehydrogenase (NAD+): A1sIA79_05095.
